A KEGG organism pathway
Organism: Methanonatronarchaeum sp. AMET-Sl (Prokaryotes > Archaea > Methanobacteriota > Methanonatronarchaeum)
The steps and any description are KEGG's general ones. This genome's genes are matched to them by orthology.

[Reactions]
  3-Oxohexanoyl-CoA <=> Butanoyl-CoA + Acetyl-CoA. Acetyl-CoA + Butanoyl-CoA <=> CoA + 3-Oxohexanoyl-CoA (R01177, EC 2.3.1.9). Catalysed by acetyl-CoA C-acetyltransferase: QEN48_02945, QEN48_04775.
  Acetoacetyl-CoA <=> Acetyl-CoA. 2 Acetyl-CoA <=> CoA + Acetoacetyl-CoA (R00238, EC 2.3.1.9). Catalysed by acetyl-CoA C-acetyltransferase: QEN48_02945, QEN48_04775.

The pathway described above: Fatty acid degradation - Methanonatronarchaeum sp. AMET-Sl
KEGG pathway meae00071
Class: Metabolism > Lipid metabolism
